UDP-N-acetyl-alpha-D-glucosamine biosynthesis in Halobacillus mangrovi

Class: Nucleotide-sugar biosynthesis. Proteins placed by automatic annotation (unreviewed entries).

Sub-pathway: UDP-N-acetyl-alpha-D-glucosamine from N-acetyl-alpha-D-glucosamine 1-phosphate
Step 1 of 1: UDP-N-acetylglucosamine diphosphorylase (EC 2.7.7.23); glucosamine-1-phosphate N-acetyltransferase (EC 2.3.1.157). Genes: glmU (HM131_00820, A0A1W5ZQ97)
  N-acetyl-alpha-D-glucosamine 1-phosphate + UTP + H(+) = UDP-N-acetyl-alpha-D-glucosamine + diphosphate [RHEA:13509]
  alpha-D-glucosamine 1-phosphate + acetyl-CoA = N-acetyl-alpha-D-glucosamine 1-phosphate + CoA + H(+) [RHEA:13725]
